# Exopolysaccharide biosynthesis - Labilibaculum antarcticum
KEGG pathway mbas00543
Organism: Labilibaculum antarcticum (Prokaryotes > Bacteria > Bacteroidota > Labilibaculum)
Projected from a reference pathway through KEGG orthologs, so not all of it need apply to this organism.
Class: Metabolism > Glycan biosynthesis and metabolism

Extracellular polysaccharides or exopolysaccharides (EPS) are diverse macromolecules synthesized by microorganisms and secreted into the surrounding environment. Major parts of biofilms for bacterial communities are formed by exopolysaccharides, such as colonic acid, alginate, Psl polysaccharide, poly-N-acetyl-glucosamine and vibrio polysaccharide. Other examples of EPSs include amylovoran and stewartan in plant-pathogenic bacteria, as well as industrially used xanthan.

Genes:
* ALGA_4020: serine O-acetyltransferase [K00640; EC 2.3.1.30]
* ALGA_4344: hypothetical protein [K00640; EC 2.3.1.30]
* ALGA_0252: undecaprenyl-phosphate alpha-N-acetylglucosaminyl 1-phosphate transferase [K02851; EC 2.7.8.33, 2.7.8.35]
